Sucrose metabolism in Lonepinella koalarum

Class: Glycan biosynthesis. Proteins placed by automatic annotation (unreviewed entries).

Other members. Genes: EV692_1852 (A0A4R1KSW7)
